Pathway: Nucleocytoplasmic transport - Bombus bifarius (two-form bumblebee)
KEGG pathway bbif03013
Organism: Bombus bifarius (two-form bumblebee) (Eukaryotes > Animals > Insects > Hymenoptera)
Derived from the reference map by orthology, which does not show that the pathway is active here.
Class: Genetic Information Processing > Translation

Genes:
* Ef-1a-f1 (117206355): elongation factor 1-alpha isoform X1 [K03231]
* EF1a-F2 (117211795): elongation factor 1-alpha [K03231]
* Nmd3 (117211977): 60S ribosomal export protein NMD3 [K07562]
* Ran (117214030): GTP-binding nuclear protein Ran [K07936]
* Mgtor (117205152): nucleoprotein TPR [K09291]
* lwr (117207069): SUMO-conjugating enzyme UBC9-B [K10577]
* 117207262: small ubiquitin-related modifier-like [K12160]
* Sumo (117210200): small ubiquitin-related modifier 3 [K12160]
* 117209553: E3 SUMO-protein ligase RanBP2-like isoform X1 [K12172; EC 2.3.2.-]
* Hel25E (117204768): ATP-dependent RNA helicase WM6 isoform X1 [K12812; EC 5.6.2.7]
* Acn (117204231): apoptotic chromatin condensation inducer in the nucleus isoform X1 [K12875]
* tsu (117208537): RNA-binding protein 8A [K12876]
* mago (117207004): protein mago nashi homolog [K12877]
* Hpr1 (117211807): THO complex subunit 1 isoform X1 [K12878]
* tho2 (117214179): THO complex subunit 2 isoform X1 [K12879]
* tex (117213803): THO complex subunit 3 [K12880]
* Ref1 (117211291): THO complex subunit 4 [K12881]
* Cbp80 (117214039): nuclear cap-binding protein subunit 1 [K12882]
* Cbp20 (117204119): nuclear cap-binding protein subunit 2 isoform X1 [K12883]
* 117213134: eukaryotic initiation factor 4A-III [K13025; EC 5.6.2.7]
* Pnn (117214453): pinin [K13114]
* Snup (117210974): snurportin-1 [K13151]
* Srrm1 (117214183): serine/arginine repetitive matrix protein 1-like isoform X1 [K13171]
* thoc5 (117212877): THO complex subunit 5 homolog [K13174]
* thoc6 (117206167): THO complex subunit 6 homolog [K13175]
* thoc7 (117216229): THO complex subunit 7 homolog isoform X1 [K13176]
* Sec13 (117205331): protein SEC13 homolog [K14004]
* 117208285: nuclear RNA export factor 2-like [K14284]
* 117211596: nuclear RNA export factor 1-like [K14284]
* 117217032: nuclear RNA export factor 1-like [K14284]
* Nxt1 (117215785): NTF2-related export protein [K14285]
* Ranbp21 (117208812): exportin-5 [K14289]
* emb (117210808): exportin-1 [K14290]
* Phax (117210866): phosphorylated adapter RNA export protein [K14291]
* Fs(2)Ket (117216523): importin subunit beta-1 isoform X1 [K14293]
* Pym (117216501): partner of Y14 and mago [K14294]
* Nup50 (117206704): nuclear pore complex protein Nup50 isoform X1 [K14295]
* 117215704: nuclear pore complex protein Nup153-like isoform X1 [K14296]
* 117206394: putative GPI-anchored protein pfl2 isoform X1 [K14297]
* Nup98-96 (117213981): nuclear pore complex protein Nup98-Nup96 isoform X1 [K14297]
* Rae1 (117216763): mRNA export factor [K14298]
* Nup44A (117212819): nucleoporin SEH1 isoform X1 [K14299]
* Nup133 (117211720): nuclear pore complex protein Nup133 [K14300]
* Nup107 (117210905): nuclear pore complex protein Nup107 isoform X1 [K14301]
* Nup37 (117208816): nucleoporin Nup37 [K14302]
* Nup160 (117216963): nuclear pore complex protein Nup160 homolog isoform X1 [K14303]
* Nup75 (117206905): nuclear pore complex protein Nup85 [K14304]
* Nup62 (117208938): nuclear pore glycoprotein p62 [K14306]
* Nup58 (117217026): nucleoporin p58/p45-like isoform X1 [K14307]
* Nup54 (117206060): nuclear pore complex protein Nup54-like isoform X1 [K14308]
* 117214004: nuclear pore complex protein Nup93-like [K14309]
* Nup205 (117213349): nuclear pore complex protein Nup205 isoform X1 [K14310]
* Nup188 (117211493): nucleoporin NUP188 homolog [K14311]
* Nup154 (117209009): nuclear pore complex protein Nup154 [K14312]
* 117214335: uncharacterized protein LOC117214335 [K14313]
* Gp210 (117214233): nuclear pore membrane glycoprotein 210 isoform X1 [K14314]
* Ndc1 (117204068): nucleoporin NDC1 [K14315]
* Nup214 (117205922): nuclear pore complex protein Nup214 [K14317]
* mbo (117204823): nuclear pore complex protein Nup88 isoform X1 [K14318]
* RanGAP (117211749): ran GTPase-activating protein 1-like [K14319]
* 117210500: aladin-like isoform X1 [K14320]
* btz (117212301): protein CASC3 isoform X1 [K14323]
* Bin1 (117208531): histone deacetylase complex subunit SAP18 [K14324]
* 117207058: RNA-binding protein with serine-rich domain 1-A-like [K14325]
* Upf1 (117213905): regulator of nonsense transcripts 1 [K14326; EC 5.6.2.5, 5.6.2.3]
* Upf2 (117210368): regulator of nonsense transcripts 2 [K14327]
* Upf3 (117209518): regulator of nonsense transcripts 3A-like [K14328]
* Kap-alpha1 (117208688): importin subunit alpha-7-like [K15042]
* Pen (117211088): importin subunit alpha [K15043]
* Tnpo-SR (117212325): transportin-3 [K15436]
* Cse1 (117204230): exportin-2 [K18423]
* Ranbp16 (117209350): exportin-7 isoform X1 [K18460]
* Dbp80 (117206372): DEAD-box helicase Dbp80 [K18655; EC 5.6.2.7]
* Gle1 (117207754): nucleoporin Gle1-like isoform X1 [K18723]
* 117209332: nucleoporin GLE1-like isoform X1 [K18723]
* Tnpo (117213651): transportin-1 isoform X1 [K18752]
* 117211665: importin-4 [K20221]
* Karybeta3 (117211796): importin-5 [K20222]
* msk (117210944): importin-7 [K20223]
* Ipo9 (117208350): importin-9 [K20224]
* Kr-h2 (117206536): Krueppel homolog 2 [K20724]
* Kap-alpha3 (117212861): importin subunit alpha-4/3 [K23583]
* Elys (117217066): protein ELYS [K25129]
* Impbeta11 (117207576): importin-11 [K25201]
* ebo (117204861): exportin-6 [K25204]
